Exchange/demand reactions in Pan paniscus (part 1 of 2)
Subsystem of 9597 (GEMsforTrophicLevels), a genome-scale metabolic model of Pan paniscus. It holds 1648 reactions.

- H+ [extracellular] + inositol-1-phosphate [extracellular] <-> H+ [cytosol] + inositol-1-phosphate [cytosol]. Transport of Myo-Inositol 1-Phosphate, Proton Symport, no gene assigned. PMID 8145081.
Boundary reactions, extracellular, both ways: benzo[a]pyrene; naphthalene; aflatoxin B1; trichloroethene; bromobenzene; 7,12-dimethylbenz[a]anthracene; 4-(n-nitrosomethylamino)-1-(3-pyridyl)-1-butanone; 1-nitronaphthalene; 1,1-dichloroethylene; 1,2-dibromoethane; TAG-extraction; chylomicron; SMCFA-blood-pool; propanoate; butyrate; valeric acid; hexanoic acid; heptylic acid; octanoic acid; nonanoic acid; decanoic acid; undecylic acid; NEFA blood pool in; glucose; linoleate; linolenate; phytanic acid; histidine; isoleucine; leucine; lysine; methionine; phenylalanine; threonine; tryptophan; valine; H2O; O2; VLDL; HDL; LDL; chylomicron remnant; VLDL remnant; HDL remnant; LDL remnant; NEFA blood pool out; CO2; alanine; asparagine; glutamine; tyrosine; cysteine; arginine; glycine; proline; serine; aspartate; glutamate; Pi; NH3; sulfate; urate; Fe2+; Na+; HCO3-; H+; zinc; K+; Ca2+; choline; ethanolamine; glycerol; acetate; ornithine; sulfite; phospholipids extracellular pool; methylimidazoleacetic acid; 4-aminobutyrate; dopamine; noradrenaline; 5-hydroxy-L-tryptophan; adrenaline; Fe3+; D-aspartate; D-alanine; ethanol; 5-formyl-THF; PNP; lactose; H2S; 1-methylnicotinamide; thiamin-P; thiamin-PPP; heme; dihydroneopterin; biotin; biocytin; heparan sulfate proteoglycan; keratan sulfate I; keratan sulfate I, degradation product 1; keratan sulfate II (core 2-linked); keratan sulfate II (core 4-linked); chondroitin sulfate A (GalNAc4S-GlcA) proteoglycan; chondroitin sulfate B - dermatan sulfate (IdoA2S-GalNAc4S) proteoglycan; chondroitin sulfate C (GalNAc6S-GlcA) proteoglycan; chondroitin sulfate D (GlcNAc6S-GlcA2S) proteoglycan; chondroitin sulfate E (GalNAc4,6diS-GlcA) proteoglycan; hyaluronate; hyaluronan biosynthesis, precursor 1; de-Fuc form of PA6; PA6; n2m2nmasn; sialyl-Tn antigen; disialyl-T antigen; estradiol-17beta 3-glucuronide; LPL; sarcosine; acetoacetate; pyruvate; (R)-3-hydroxybutanoate; L-lactate; D-lactate; mannose; xylitol; fructose; galactose; ADP-ribose; nicotinate; riboflavin; pyridoxine; pantothenate; folate; retinol; iodide; nitrite; chloride; alpha-tocopherol; alpha-tocotrienol; gamma-tocopherol; gamma-tocotrienol; ITP; dITP; hemoglobin; ascorbate; thiamin; hydrogen-cyanide; homoserine; lepidimoide; leukotriene F4; malonate.
Boundary reactions, extracellular, both ways: oxalate; chitin-component; lipoic acid; glucosamine; selenate; 2-acetyl-1-alkyl-sn-glycero-3-phosphocholine; 1-organyl-2-lyso-sn-glycero-3-phosphocholine; citrulline; apoC-lys; D-xylose; glycophosphatidylinositol-(GPI)-anchored-protein-precursor; 10-formyl-THF; 10-formyl-THF-glu(5); 10-formyl-THF-glu(6); 10-formyl-THF-glu(7); fatty acid pool; 13-cis-retinoyl-glucuronide; 24R,25-dihyoxyvitamin D2; (24R)-24,25-dihydroxycalciol; 4-nitrocatechol; 25-hydroxyvitamin D2; calcidiol; 2-hydroxybutyrate; 2-methylcitrate; 3,4-dihydroxyphenylethyleneglycol; L-dopa; cGMP; L-3-amino-isobutanoate; D-3-amino-isobutanoate; 4-hydroxy-debrisoquine; 4-hydroxyphenylacetate; isocaproic-aldehyde; 4-hydroxy-tolbutamide; 4-nitrophenyl-sulfate; 4-pyridoxate; 5-alpha-dihydrotestosterone; 5alpha-dihydrotestosterone-glucuronide; 5alpha-dihydrotestosterone-sulfate; pentaglutamyl-folate(DHF); 5-hydroxy-omeprazole; 5-methyl-THF; pentaglutamyl-folate(THF); hexaglutamyl-folate(DHF); 6beta-hydroxytestosterone; hexaglutamyl-folate(THF); heptaglutamyl-folate(DHF); heptaglutamyl-folate(THF); L-arabitol; acetaldehyde; acetone; type III A glycolipid; type IIIAb; N-acetylglucosamine; acetylcholine; sialyl(1,3)-sialyl(2,6)-galactosylgloboside; sialyl(2,3)-sialyl(2,6)-galactosylgloboside; 3,8-LD1; disialylgalactosylgloboside; VI3NeuAc-nLc6Cer; adenine; adenosine; ADP; ADP-ribose-2-phosphate; etiocholan-3alpha-ol-17-one 3-glucuronide; 1-alkyl-2-lysoglycerol-3-phosphocholine; AKG; beta-alanine; aldosterone; AMP; androsterone; androsterone-glucuronide; antipyrine; alpha-pinene-oxide; (+)-alpha-pinene; 20alpha-hydroxy-4-pregnen-3-one; aquacob(III)alamin; L-arabinose; bilirubin-bisglucuronoside; bilirubin-monoglucuronoside; bilirubin; cAMP; beta-carotene; (-)-trans-carveol; calcitroic acid; cys-gly; cholate; glycocholate; taurocholate; glycochenodeoxycholate; taurochenodeoxycholate; cholesterol; citrate; CMP; CO; coumarin; creatine; cytosine; L-carnitine; cortisol; corticosterone; cytidine; deoxycytidine; deoxyadenosine; 5-deoxyadenosine; debrisoquin; deoxyguanosine; dehydroascorbic acid; dehydroepiandrosterone sulfate; dihydrofolate; digalactosylceramidesulfate; deoxyinosine; edaravone; 2,6-dimethylheptanoyl-carnitine; dopamine-3-O-sulfate; deoxyribose; deoxyuridine; aflatoxin B1-exo-8,9-epoxide; ebastine; hydroxylated-ebastine; estradiol-17beta; 16-glucuronide-estriol; estrone-glucuronide; estrone 3-sulfate; formate; III3Fuc-nLc6Cer; glycolipid; fucacgalfucgalacglcgalgluside heparan sulfate; IV3NeuAc,III3Fuc-nLc4Cer; IV3Neu5Ac,III4Fuc-Lc4Cer; fucfuc132galacglcgal14acglcgalgluside heparan sulfate; fucfucfucgalacglc13galacglcgal14acglcgalgluside heparan sulfate; fucfucfucgalacglcgal14acglcgalgluside heparan sulfate; lacto-N-fucopentaosyl-III-ceramide; fucgalfucgalacglcgalgluside heparan sulfate; fucosyl-galactosylgloboside; 6-deoxy-L-galactose; gal-glcnac-gal-globoside; galfuc12gal14acglcgalgluside heparan sulfate; galfucgalacglcgal14acglcgalgluside heparan sulfate; galgalfucfucgalacglcgalacglcgal14acglcgalgluside heparan sulfate; galgalgalthcrm heparan sulfate; globoside; GD1beta; (5-L-glutamyl)-L-amino acid; GD1c; GDP; betaine; glycerate; GMP; GP1c.
Boundary reactions, extracellular, both ways: GP1calpha; GQ1b; GQ1balpha; guanosine; GT1a; GSSG; GSH; GTP; guanine; H2O2; 4-hydroxy-17beta-estradiol; umbelliferone; 6-hydroxypaclitaxel; hypoxanthine; IDP; IMP; inositol; inosine; cystine; leukotriene A4; leukotriene B4; leukotriene C4; LTD4; leukotriene E4; limonene; maltose; maltotriose; methanol; L-metanephrine; 3-mercaptolactate-cysteine-disulfide; methylglyoxal; NAD+; NADP+; nicotinamide; nifedipine; hydroxy-nifedipine; NO; norepinephrine sulfate; O2-; 9-O-acetylated-GD3; 9-O-acetylated-GT3; hydroxide; omeprazole; (1R,2S)-naphthalene 1,2-oxide; [protein]-L-lysine; perillyl alcohol; phenylacetylglutamine; phylloquinone; progesterone; D-proline; prostaglandin D2; prostaglandin E1; prostaglandin E2; prostaglandin F2alpha; pyridoxamine; pyridoxal; ribitol; retinoate; retinoyl-glucuronide; ribose; D-serine; (S)-3-sulfolactate; sphingosylphosphorylcholine; sphinganine-1-phosphate; sphingosine-1-phosphate; serotonin; starch structure 1; starch structure 2; succinate; sucrose; D-tagatose; taurine; paclitaxel; thiocyanate; THF; thymine; thymidine; thyroxine; tolbutamide; trehalose; triiodothyronine; 3,5,3-triiodothyronine-4-sulfate; testosterone; testosterone glucuronide; testosterone sulfate; thiosulfate; thromboxane A2; tyramine-O-sulfate; UDP; UMP; uracil; urea; uridine; UTP; vitamin D2; vitamin D3; 12-hydroxydodecanoic acid; 14-hydroxytetradecanoic acid; 16-hydroxyhexadecanoic acid; 19-hydroxytestosterone; galactosylglycerol; maltodecaose; phenylacetylglycine; XTP; itaconate; estriol; etiocholanolone; D-ornithine; D-arginine; ADP-glucose; ADP-mannose; D-ribulose; creatinine; glucose-1,6-bisphosphate; hyodeoxycholate; glycodeoxycholate; L-iduronic acid; 4-nitrophenyl-phosphate; 5-L-gamma-glutamyl; agmatine; D-glucitol; G00022; G00032; G00086; N-acetyl-D-mannosamine; orotate; pyridoxal-phosphate; spermine dialdehyde; xanthurenate; homovanillate; G00040; G00079; G00082; G00083; V3(NeuAc)2-Gb5Cer; n5m2masn; coproporphyrin I; coproporphyrin III; gpi_sig; dgpi_prot heparan sulfate; dem2emgacpail_prot heparan sulfate; glcnac-alpha-1,4-core 2; 3-deoxy-D-glycero-D-galacto-2-nonulosonic acid; eumelanin; core 5; core 7; core 8; mem2emgacpail_prot heparan sulfate; 4-hydroxyretinoic acid; m3gacpail_prot heparan sulfate.
Boundary reactions, extracellular, both ways: spermine; dolichol; glycogen; albumin; 1-Acyl Phosphoglycerol; Fatty Acid 9-Cis-Retinol; adrenic acid; eicosanoate; arachidonate; ATP; Beta-Tocopherol; DPA; ceramide-1P pool; DHA; 1,2-diacylglycerol-LD-TAG pool; (4Z,7Z,10Z,13Z,16Z)-DPA; dihomo-gamma-linolenate; omega-3-arachidonic acid; elaidate; Ley Glycolipid; Leb Glycolipid; (S)-Glycerate; glycogenin G4G7; Glycogen, Structure 4 (Glycogenin-1,6-{2[1,4-Glc], [1,4-Glc]}); Glycogen, Structure 5 (Glycogenin-2[1,4-Glc]); palmitate; palmitolate; cerotic acid; histamine; margaric acid; lignocerate; (6Z,9Z)-octadecadienoic acid; gamma-linolenate; 2-lysolecithin pool; 1-acylglycerol-3P pool; nervonic acid; stearate; oleate; PC-LD pool; PE-LD pool; PG-CL pool; Phytanate; PS-LD pool; pentadecylic acid; retinyl-ester; 9-cis-retinol; 11-cis-retinol; stearidonic acid; TAG-VLDL pool; (6Z,9Z,12Z,15Z,18Z,21Z)-THA; (9Z,12Z,15Z,18Z,21Z)-TPA; (6Z,9Z,12Z,15Z,18Z)-TPA; (9Z,12Z,15Z,18Z)-TTA; EPA; myristic acid; cis-vaccenic acid; Cholesterol Ester; cholesterol-ester pool; cholest-5-ene-3beta,7alpha,24(S)-triol; cholest-5-ene-3beta,7alpha,25-triol; cholest-5-ene-3beta,7alpha,27-triol; 4-aminobutanal; 6-[(1S,2R)-1,2-dihydroxy-3-triphosphooxypropyl]-7,8-dihydropterin; CTP; dGMP; dGTP; glycerone; DHAP; dTMP; dTTP; FAD; formaldehyde; glucose-1-phosphate; isomaltose; 3-keto-beta-D-galactose; lactose-6-phosphate; 3-ketolactose; gamma-glutamyl-beta-cyanoalanine; uroporphyrinogen I; coproporphyrinogen I; gamma-glutamyl-3-aminopropiononitrile; GM2; GM1; PRPP; UDP-glucose; prostaglandin H2; prostaglandin I2; CDP; dTDP; L-3-cyanoalanine; antichymotrypsin; antitrypsin; apoA1; fibrinogen; haptoglobin; plasminogen; prothrombin; [apotransferin]; chitobiose; Chenodeoxycholate; taurolithocholate; glycolithocholate; tauroursodeoxycholate; glycoursodeoxycholate; sulfochenodeoxycholate; Gm4-Pool; glutathionyl-leukotriene C4; S-glutathionyl-2-4-dinitrobenzene; S-glutathionyl-ethacrynic acid; lithocholate; ursodeoxycholate; sulfoglycolithocholate; sulfotaurolithocholate; reverse triiodthyronine; prostaglandin A1; prostaglandin A2; prostaglandin B1; prostaglandin B2; prostaglandin C1; prostaglandin C2; prostaglandin D1; prostaglandin D3; prostaglandin E3; prostaglandin F1alpha; prostaglandin F2beta; prostaglandin G2; malonyl-CoA; eicosanoyl-CoA; CoA; 3-oxodocosanoyl-CoA; spermine monoaldehyde; spermidine monoaldehyde 2; spermidine dialdehyde; hypothiocyanite; spermidine monoaldehyde 1; maltopentaose; beta-casomorphin; beta-casomorphin (1-6); neocasomorphin; neocasomorphin (1-5); apelin-13; apelin-(1-12); maltoheptaose; maltononaose; Cyanosulfurous Acid Anion; Cyanate; 2,3-cyclic-UMP; 3-UMP; kinetensin; kinetensin 1-7.
Boundary reactions, extracellular, both ways: kinetensin 1-8; neuromedin N; neuromedin N(1-4); kinetensin 1-3; kinetensin 4-8; N-acetyl-seryl-aspartyl-lysyl-proline; N-acetyl-seryl-aspartate; lysyl-proline; hypochlorite; nitryl-chloride; gamma-CEHC-glucuronide; gamma-carboxyethyl-hydroxychroman; UDP-galactose; ceramide pool; D-galactosyl-N-acylsphingosine; alloxan; CDP-ethanolamine; 1,2-Diacyl-Sn-Glycerol (Didodecanoyl, N-C12:0); alpha-CEHC-glucuronide; 3-carboxy-alpha-chromanol; hepoxilin A3; 3-Hydroxy Butyryl Carnitine; 3-Hydroxydodecanoylcarnitine; 3-Hydroxydecanoylcarnitine; 3-Hydroxyhexadecenoylcarnitine; 3-Hydroxyhexadecanoylcarnitine; 3-Hydroxy-Isovaleryl Carnitine; 3-Hydroxyoctadecadienoylcarnitine; 3-Hydroxyoctadecanoyl Carnitine; 3-Hydroxy-Octadecenoyl Carnitine; 3-Hydroxy-Tetradecanoyl Carnitine; 3-Hydroxy Tetradecenoyl-7-Carnitine; 3-Hydroxy Trans7,10-Hexadecadienoyl Carnitine; 3-Hydroxy Trans5,8Tetradecadienoyl Carnitine; Decenoyl Carnitine; Decanoyl Carnitine; Sebacoyl Carnitine; Dodecanedioyl Carnitine; Hexadecanedioic Acid Mono-L-Carnitine Ester; Malonyl Carnitine; O-butanoylcarnitine; Succinyl Carnitine; Tiglyl Carnitine; Glutaryl Carnitine; Hexanoyl Carnitine; Adipoyl Carnitine; Octenoyl Carnitine; L-octanoylcarnitine; Suberyl Carnitine; Dodecenoyl Carnitine; Lauroyl Carnitine; Decadienoyl Carnitine; cis-erucic acid; behenic acid; Docosanedioicacid; Isovaleryl Carnitine; Tetradecadienoyl Carnitine; Tetradecenoyl Carnitine; trans-4-hydroxy-L-proline; cobamide-coenzyme; D-alanyl-D-alanine; Beta-Glucans; carnosine; 3alpha,12alpha-dihydroxy-5beta-cholanate; Beta Glucan-Glycocholate Complex; Beta Glucan-Taurocholic Acid Complex; Beta Glucan-Taurodeoxycholic Acid Complex; Glycyl-Glycine; Glycylsarcosine; Gums; Guar Gum-Deoxyxholic Acid Complex; Guar Gum-Glycocholate Complex; Guar Gum-Taurocholic Acid Complex; Leucyl-Glycine; Leucylleucine; Pectin; Pectin-Deoxycholic Acid Complex; Pectin-Glycocholate Complex; Pectin-Taurocholic Acid Complex; Psyllium; Psillium-Glycocholic Acid Complex; Psyllium-Taurocholic Acid Complex; Psyllium-Taurodeoxycholic Acid Complex; S-Sulfo-L-Cysteine; taurodeoxycholate; cysteamine; dephospho-CoA; FMN; hypotaurine; phosphopantetheine; pantetheine; ubiquinone; ubiquinol; 4-hydroxyphenylpyruvate; 3-methyl-2-oxobutyrate; 2-oxo-3-methylvalerate; 4-methyl-2-oxopentanoate; 5-methylthioadenosine; 5-oxoproline; SAH; AICAR; anthranilate; N-carbamoyl-L-aspartate; 2-phospho-D-glycerate; 5-hydroxyindoleacetate; 3-ureidopropionate; phosphocholine; L-cystathionine; dCMP; dimethylglycine; ethanolamine-phosphate; sn-glycerol-3-PC; glyceraldehyde; guanidinoacetate; homocysteine; isocitrate; 4-hydroxy-2-quinolinecarboxylic acid; L-2-aminoadipate; kynurenine; PEP; quinolinate; xanthosine-5-phosphate; xanthosine; 3-phospho-D-glycerate; 3-hydroxyanthranilate; UDP-glucuronate; 3-hydroxy-L-kynurenine; nicotinate ribonucleotide; orotidine-5-phosphate; sn-glycerol-3-phosphate; argininosuccinate; O-acetylcarnitine; O-propanoylcarnitine; (6Z,9Z)-octadecadienoylcarnitine; octadecenoylcarnitine(5); stearoylcarnitine; L-palmitoylcarnitine; palmitoleoyl-carnitine; 3-Methyl-Thio-Propionate; 8,9-EET; 12(S)-HPETE; 15(S)-HPETE; 15-Keto-Prostaglandin F2A; 21-hydroxypregnenolone; 2-oxoadipate; 4-hydroxyphenyllactate; 3-hydroxyisobutyrate; hydracrylate; 3-(3-Hydroxy-Phenyl)Propionate Hydroxy Derivative Glucuronide; 3-Methylhistidine.
Boundary reactions, extracellular, both ways: 3-ureidoisobutyrate; 4-acetamidobutanoate; gamma-butyrobetaine; dihydrothymine; 5,6-Dihydrouracil; 5(S)-HPETE; provitamin D3; Acetyl-Glycine; Acetyl-L-Lysine; N-acetylornithine; Acetyl-Threonine; Adipic Acid; 2-Hydroxyadipic Acid; SAM; 19-Hydroxyandrost-4-Ene-3,17-Dione; O-Arachidonoyl Ethanolamine; biliverdin; (S)-2-aminobutanoate; N-acetylmethionine; 13(S)-HPODE; 5(S)-HETE; prostaglandin J2; lipoxin A4; lipoxin B4; anandamide; 5,6-EET; 11,12-EET; 14,15-EET; 9(10)-EpOME; 12(13)-EpOME; 6-oxo-prostaglandin F1alpha; 5beta-cholestane-3alpha,7alpha,12alpha,24s,25-pentol; 8-Dehydrocholesterol; N-acetyl-L-alanine; N-acetyl-L-asparagine; beta-hydroxy-beta-methylbutyrate; 3-O-methyldopa; 6-trans-LTB4; 15(S)-HETrE; 15-deoxy-PGD2; androsterone sulfate; 5,12,20-TriHETE; 15(S)-HEPE; leukotriene B5; 14,15-DiHETE; cortisone; C12:0-Ethanolamide, Didecanoyl Ethanolamide; Dihomo-Gamma-Linolenoyl Ethanolamide; Docosahexaenoyl Ethanolamide; Docosatetraenoyl Ethanolamide (22:4, Delta 7, 10, 13, 16); Dodecanedioic Acid; (9E)-octadecenoylcarnitine; N-formimino-L-glutamate; methylmalonate; Heptadecanoyl Thanolamide (C17:0); Hexadecenoyl Ethanolamide, C16:1-Ethanolamide (Delta 9); Hexadecanediocacid; homogentisate; homocarnosine; Homocitrulline; hexanoyl-CoA; 20-COOH-LTB4; 20-OH-LTB4; Linoleoyl Ethanolamide; linoleic-carnitine; L-pipecolate; 1-Arachidonoyl Glycerol; 1-Linoleoylglycerol; 1-Oleoylglycerol; 1-Palmitoylglycerol; 1-Stearoylglycerol; (R)-mevalonate; inositol-1-phosphate; N-acetyl-L-aspartate; N-(omega)-hydroxyarginine; Oleoyl Ethanolamide; 1-Arachidonoylglycerophosphoinositol; 1-Palmitoylglycerophosphoinositol; 1-Stearoylglycerophosphoinositol; 2-Linoleoylglycerophosphocholine; 2-Oleoylglycerophosphocholine; 2-Palmitoylglycerophosphocholine; 2-Stearoylglycerophosphocholine; 1-Arachidonoyl-Glycero-3-Phosphocholine; 1-Docosahexaenoylglycerophosphocholine; 1-Eicosadienoylglycerophosphocholine (Delta 11,14); 1-Eicosatrienoylglycerophosphocholine (Delta 11, 14, 17); 1-Heptadecanoylglycerophosphocholine; 1-Linoleoylglycerophosphocholine (Delta 9,12); 1-Myristoylglycerophosphocholine; 1-Pentadecanoylglycerophosphocholine, Sn1-Lpc (15:0); 1-Octadeca-Trienoylglycerophosphocholine, Sn1-Lpc (18:3, Delta 9, 12, 15); 1-Octadeca-Trienoylglycerophosphocholine, Sn1-Lpc (18:3, Delta 6, 9, 12); 1-Nonadecanoylglycerophosphocholine, Sn1-Lpc (19:0); 1-Eicosenoylglycerophosphocholine (Delta 11) ,Sn1-Lpc (20:1); 1-Dihomo-Linolenoylglycerophosphocholine (20:3, Delta 8, 11, 14), Lysopc A C20:3; 1-Eicosatetraenoylglycerophosphocholine (Delta 8, 11, 14, 17), Sn1-Lpc (20:4); 1-Eicosapentenoylglycerophosphocholine (Delta 5, 8, 11, 14, 17), Sn1-Lpc (20:5); 1-Docosatetraenoylglycerophosphocholine (Delta 7, 10, 13, 16), Sn1-Lpc (22:4); 1-Docosapentenoylglycerophosphocholine (Delta 7, 10, 13, 16, 19), Sn1-Lpc (22:5)-W3; 1-Docosapentenoylglycerophosphocholine (Delta 4, 7, 10, 13, 16), Sn1-Lpc (22:5)-W6; 1-Docosahexenoylglycerophosphocholine (Delta 4, 7, 10, 13, 16, 19), Sn1-Lpc (22:6); 1-Lignocericylglycerophosphocholine (24:0), Lysopc A C24; Lysopc A C26:1 (Delta 5); Lysopc A C28:0; Lysopc A C28:1 (Delta 5); 1-Oleoylglycerophosphocholine (Delta 9); 1-Palmitoylglycerophosphocholine; 1-Palmitoleoylglycerophosphocholine (Delta 9); 1-Stearoylglycerophosphocholine; L-hydroxylysine; 1-Didecanoylglycerophosphoethanolamine (C12:0 Pe); 1-Tridecanoylglycerophosphoethanolamine (C13:0 Pe); 1-Myristoylglycerophosphoethanolamine (C14:0 Pe); 1-Pentadecanoylglycerophosphoethanolamine (C15:0 Pe); 1-Hexadecenoylglycerophosphoethanolamine (C16:1 Pe, Delta 9); 1-Heptadecanoylglycerophosphoethanolamine (C17:0 Pe); 1-Eicosatrienoylglycerophosphoethanolamine (Delta 11, 14, 17), Lpe (20:3); 1-Docosatetraenoyglycerophosphoethanolamine (22:4, Delta 7, 10, 13, 16); 1-Docosahexenoylglyceroethanolamine (Delta 4, 7, 10, 13, 16, 19), Lpe (22:6); 2-Linoleoylglycerophosphoethanolamine; 1-Arachidonoyl-Sn-Glycero-3-Phosphoethanolamine; 1-Dihomo-Linolenoylglycerophosphoethanolamine (20:3, Delta 8, 11, 14); 1-Linoleoylglycerophosphoethanolamine (Delta 9,12); Pentadecanoyl Thanolamide (C15:0); 1-Oleoylglycerophosphoethanolamine (Delta 9); 1-Palmitoylglycerophosphoethanolamine; 1-Stearoylglycerophosphoethanolamine; Palmitoylethanolamide; saccharopine; Sebacicacid; Sm (D18:0/24:1), Sphingomyelin; Sm (D18:1/14:0), Sphingomyelin; Sm (D18:1/15:0), Sphingomyelin; Sm (D18:1/16:0), Sphingomyelin; Sm (D18:1/16:1), Sphingomyelin; Sm (D18:1/17:0), Sphingomyelin; Sm (D18:1/18:0), Sphingomyelin; Sm (D18:1/18:1), Sphingomyelin; Sm (D18:1/20:0), Sphingomyelin; Sm (D18:1/20:1), Sphingomyelin; Sm (D18:1/21:0), Sphingomyelin; Sm (D18:1/22:0), Sphingomyelin; Sm (D18:1/22:1), Sphingomyelin; Sm (D18:1/23:0), Sphingomyelin; Sm (D18:0/24:0), Sphingomyelin; Sm (D18:0/25:0), Sphingomyelin; Stearoyl Ethanolamide; Suberic Acid; Cia-5,8, Tetradecadienoic Acid.
Boundary reactions, extracellular, both ways: C14:0-Ethanolamide, Tetradecanoyl Ethanolamide; threonate; N6,N6,N6-trimethyl-L-lysine; Tridecanoyl Thanolamide (C13:0); tetradecenoylcarnitine(5); thromboxane B2; urocanate; 10-HETE; 1-Vaccenoyl-Cholesterol, Cholesterol-Ester (18:1, Delta 11); 1-Linoleoyl-Cholesterol, Cholesterol-Ester (18:2, Delta 9, 12); 1-Gamma-Linolenoyl-Cholesterol, Cholesterol-Ester (18:3, Delta 6, 9, 12); Cholesteryl Arachidonate, Cholesterol-Ester (20:4, Delta 5,8,11,14); 1-Timnodnoyl-Cholesterol, Cholesterol-Ester (20:5, Delta 5,8,11,14,17); Cholesteryl Docosahexanoate, Cholesterol-Ester (22:6, Delta 4,7,10,13,16,19); Acetyl Isoleucine (Chemspider Id: 9964364); N-Acetylleucine; Acetylhomoserine; Phenylacetylglycine_phacgly; 3-(3-Hydroxy-Phenyl)Propionate; 3-methoxytyramine; 5-aminolevulinate; D-Arabitol; N-acetyl-L-glutamate; allantoin; cis-gondoic acid; (8Z,11Z,14Z)-Eicosatrienoic Acid; lauric acid; Glycerol 2-Phosphate; glycolate; L-cysteate; OAA; phenylacetate; Phenyllactate; 3-phosphoserine; (9E)-tetradecenoic acid; 3-Hydroxycinnamic Acid; 3-Hydroxyphenylpropionic Acid (3-Hppa); hippurate; benzoate; P-Cresol; P-Cresol Sulfate; Indoxyl Sulfate; normetanephrine; 16alpha-hydroxyestrone; retinal; maltotetraose; L-Prolinylglycine; dihydrobiopterin; tetrahydrobiopterin; Alanyl-Arginyl-Cysteine; Alanyl-Arginyl-Glycine; Alanyl-Asparaginyl-Leucine; Alanyl-Glycyl-Lysine; Alanyl-Histidyl-Alanine; Alanyl-Lysine-Threonine; Arginyl-Alanyl-Alanine; Arginyl-Alanine-Phenylalanine; Arginyl-Alanyl-Threonine; Arginyl-Arginine; Arginyl-Arginyl-Lysine; Arginyl-Arginyl-Metheonine; Arginyl-Cystinyl-Glycine; Arginyl-Cystinyl-Serine; Arginyl-Glutamyl-Glutamate; Arginyl-Glutamyl-Proline; Arginyl-Glycyl-Glycine; Arginyl-Histidyl-Threonine; Arginyl-Leucyl-Phenylalanine; Arginyl-Lysyl-Aspartate; Arginyl-Phenylalanine-Arginine; Arginyl-Prolyl-Methionine; Arginyl-Prolyl-Threonine; Arginyl-Seryl-Serine; Argtyrval; Arginyl-Valyl-Cysteine; Arginyl-Valyl-Tryptophan; Asparaginyl-Asparaginyl-Arginine; Asparaginyl-Cysteinyl-Cysteine; Asparaginyl-Methionyl-Proline; Asparaginyl-Phenylalanyl-Aspartate; Asparaginyl-Phenylalanyl-Cysteine; Asparaginyl-Tyrosyl-Glycine; Asparaginyl-Tyrosyl-Phenylalanine; Asparaginyl-Tyrosyl-Threonine; Asparaginyl-Alanyl-Arginine; Aspartyl-Asparaginyl-Glutamate; Aspartyl-Glutamate; Aspartyl-Glutamyl-Proline; Aspartyl-Glutamyl-Tryptophan; Aspartyl-Histidyl-Cysteine; Aspartyl-Histidyl-Proline; Aspartyl-Lysyl-Glutamate; Aspartyl-Lysyl-Histidine; Aspartyl-Methionyl-Aspartate; Aspartyl-Prolyl-Lysine; Aspartyl-Valyl-Asparagine; Cystyl-Asparaginyl-Methionine; Cystyl-Aspartyl-Phenylalanine; Cystyl-Cysteine; Cystyl-Glutaminyl-Methionine; Cystyl-Glutamyl-Histidine; Cystyl-Glutamyl-Tryptophan; Cystyl-Leucyl-Threonine; Cystyl-Seryl-Methionine; Cystyl-Tyrosyl-Asparagine; Glutaminyl-Asparaginyl-Glutamine; Glutaminyl-Histidyl-Histidine; Glutaminyl-Histidyl-Lysine; Glutaminyl-Lysyl-Lysine; Glutaminyl-Lysyl-Tryptophan; Glutaminyl-Prolyl-Glutamate; Glutaminyl-Tryptophanyl-Glutamate; Glutaminyl-Tyrosyl-Leucine; Glutaminyl-Arginyl-Leucine; Glutaminyl-Asparaginyl-Leucine; Glutamyl-Glutamate; Glutamyl-Isoleucyl-Lysine; Glutamyl-Leucine; Glutamyl-Methionine; Glutamyl-Methioninyl-Histidine; Glutamyl-Threonine; Glutamyl-Threonyl-Lysine; Glutamyl-Tryptophanyl-Alanine; Glycyl-Histidyl-Asparagine; Glycyl-Histidyl-Lysine; Glycyl-Lysyl-Cysteine; Glycyl-Lysyl-Phenylalanine; Glycyl-Tyrosyl-Lysine; Glycyl-Valyl-Histidine; Histidyl-Arginyl-Cysteine; Histidyl-Arginyl-Serine; Histidyl-Aspartate; Histidyl-Cystyl-Cysteine; Histidyl-Glutaminyl-Alanine; Histidyl-Glutamate; Histidyl-Glutamyl-Glutamine; Histidyl-Lysyl-Lysine; Histidyl-Histidyl-Lysine; Histidyl-Lysyl-Alanine; Histidyl-Lysyl-Glutamate; Histidyl-Lysyl-Isoleucine; Histidyl-Lysyl-Threonine; Histidyl-Lysyl-Valine; Histidyl-Methionine; Histidyl-Methionyl-Glutamine; Histidyl-Phenylalanyl-Arginine; Histidyl-Prolyl-Lysine; Histidyl-Tryptophanyl-Histidine; Isoleucyl-Arginyl-Isoleucine; Isoleucyl-Asparaginyl-Histidine.